Pathway: Protein processing in endoplasmic reticulum - Clavispora lusitaniae CBS 6936
KEGG pathway clus04141
Organism: Clavispora lusitaniae CBS 6936 (Eukaryotes > Fungi > Ascomycetes > Pichiomycetes)
Derived from the reference map by orthology, which does not show that the pathway is active here.
Class: Genetic Information Processing > Folding, sorting and degradation

The endoplasmic reticulum (ER) is a subcellular organelle where proteins are folded with the help of lumenal chaperones. Newly synthesized peptides enter the ER via the sec61 pore and are glycosylated. Correctly folded proteins are packaged into transport vesicles that shuttle them to the Golgi complex. Misfolded proteins are retained within the ER lumen in complex with molecular chaperones. Proteins that are terminally misfolded bind to BiP and are directed toward degradation through the proteasome in a process called ER-associated degradation (ERAD). Accumulation of misfolded proteins in the ER causes ER stress and activates a signaling pathway called the unfolded protein response (UPR). In certain severe situations, however, the protective mechanisms activated by the UPR are not sufficient to restore normal ER function and cells die by apoptosis.

Interactions and regulation (reference wiring, genes placed by orthology)
- Key: -> activation, -| inhibition, => induced expression, =| repressed expression, --- binding, -+- dissociation, ..> indirect effect, -/- lost interaction, ... state change.
- A9F13_01g03718 [SEC13]/A9F13_06g02409 [SEC31] --- A9F13_10g00407 [SEC23] group (A9F13_10g00407 [SEC23], A9F13_14g01551 [SEC23], A9F13_26g00264 [SEC23], A9F13_02g04301 [SEC24], A9F13_23g00132 [SEC24]); A9F13_12g01727 [SAR1]
- A9F13_01g02145 [PREB] -> A9F13_12g01727 [SAR1]
- A9F13_03g01815 [ERO1LB] -> A9F13_01g00858 [PDIA1] group (A9F13_01g00858 [PDIA1], A9F13_02g04400 [PDIA6], A9F13_04g02981 [PDIA6], A9F13_04g03377 [EPS1])
- A9F13_20g00693 [BCAP31] --- A9F13_02g00847 [SEC61A] group (A9F13_02g00847 [SEC61A], A9F13_07g03641 [SEC61A], A9F13_08g00924 [SEC61B], A9F13_06g00935 [SEC61G])
- A9F13_08g02024 [NSFL1C]/A9F13_01g03905 [UBX2] --- A9F13_01g06358 [VCP]
- A9F13_02g02783 [NPLOC4] --- A9F13_01g06358 [VCP]; A9F13_25g00440 [UFD1]

Genes
- A9F13_02g00847: hypothetical protein [K10956]
- A9F13_07g03641: putative protein transport protein subunit [K10956]
- A9F13_08g00924: putative Arf family guanine nucleotide exchange factor [K09481]
- A9F13_06g00935: putative translocon subunit [K07342]
- A9F13_01g00803: putative translocation protein [K12275]
- A9F13_01g04455: putative protein-transporting protein [K09540]
- A9F13_04g03729: putative dolichyl-diphosphooligosaccharide--protein glycosyltransferase subunit [K12666]
- A9F13_20g00242: putative dolichyl-diphosphooligosaccharide-protein glycotransferase [K12667]
- A9F13_03g00869: putative dolichyl-diphosphooligosaccharide--protein glycosyltransferase subunit [K12668]
- A9F13_06g00473: putative dolichyl-diphosphooligosaccharide--protein glycotransferase [K12669]
- A9F13_21g00407: putative dolichyl-diphosphooligosaccharide--protein glycotransferase [K12669]
- A9F13_07g01397: putative dolichyl-diphosphooligosaccharide--protein glycosyltransferase subunit [K12670]
- A9F13_12g01155: putative dolichyl-diphosphooligosaccharide--protein glycosyltransferase subunit [K07151; EC 2.4.99.18]
- A9F13_04g01419: putative mannosyl-oligosaccharide glucosidase [K01228; EC 3.2.1.106]
- A9F13_10g01991: putative nucleotide exchange factor [K14001]
- A9F13_25g00418: putative hsp70 family chaperone [K09486]
- A9F13_05g00990: hypothetical protein [K09490; EC 5.6.1.10]
- A9F13_07g03432: putative molecular chaperone [K09523]
- A9F13_04g03223: putative dnaJ-related protein [K14002]
- A9F13_01g07689: putative glucan 1\3-alpha-glucosidase [K05546; EC 3.2.1.207]
- A9F13_12g00660: putative glucosidase 2 subunit [K08288]
- A9F13_16g01320: putative calnexin [K08054]
- A9F13_04g00121: putative alpha-1,2-mannosidase [K23741; EC 3.2.1.209]
- A9F13_07g03553: hypothetical protein [K10082]
- A9F13_22g00858: putative concanavalin A-like lectin/glucanase [K10080]
- A9F13_01g02145: putative guanine nucleotide-exchange factor [K14003]
- A9F13_12g01727: putative small COPII coat GTPase [K07953; EC 3.6.5.-]
- A9F13_01g03718: putative protein transport protein [K14004]
- A9F13_06g02409: putative protein transport protein [K14005]
- A9F13_10g00407: putative protein transport protein [K14006]
- A9F13_14g01551: putative protein transport protein [K14006]
- A9F13_26g00264: putative protein transport protein [K14006]
- A9F13_02g04301: putative protein transport protein [K14007]
- A9F13_23g00132: putative SED5-binding protein [K14007]
- A9F13_22g00066: putative killer toxin-resistance protein [K11718; EC 2.4.1.-]
- A9F13_01g00858: putative protein disulfide isomerase [K09580; EC 5.3.4.1]
- A9F13_02g04400: putative protein disulfide isomerase [K09584; EC 5.3.4.1]
- A9F13_04g02981: putative protein disulfide-isomerase [K09584; EC 5.3.4.1]
- A9F13_04g03377: putative protein disulfide isomerase [K13996; EC 5.3.4.1]
- A9F13_03g01815: putative ER oxidoreductin [K10976; EC 1.8.4.-]
- A9F13_05g01749: hypothetical protein [K10088]
- A9F13_20g00693: putative endoplasmic reticulum transmembrane protein [K14009]
- A9F13_01g07128: putative derlin [K13989]
- A9F13_08g02024: putative protein phosphatase regulator [K14012]
- A9F13_01g03905: hypothetical protein [K14013]
- A9F13_01g06358: putative AAA family ATPase [K13525]
- A9F13_02g02783: putative nuclear protein localization protein [K14015]
- A9F13_25g00440: putative polyubiquitin-binding protein [K14016]
- A9F13_01g09592: putative heat shock protein [K03283]
- A9F13_06g02046: putative hsp70 family chaperone [K03283]
- A9F13_07g00077: putative hsp70 family ATPase [K03283]
- A9F13_01g02046: putative type I co-chaperone [K09503]
- A9F13_01g07799: putative DnaJ protein-like [K09503]
- A9F13_12g00847: putative mitochondrial protein import protein [K09503]
- A9F13_12g02178: putative type I HSP40 co-chaperone [K09518]
- A9F13_09g00462: putative heat shock protein 90 [K04079]
- A9F13_02g02772: putative heat shock protein-like [K09485]
- A9F13_01g04554: putative Hsp70 nucleotide exchange factor [K09562]
- A9F13_08g00341: putative BAG family molecular chaperone regulator [K14017]
- A9F13_07g02266: putative ubiquitin-specific protease [K13719; EC 3.1.2.-]
- A9F13_15g00759: putative ubiquitin homeostasis protein [K14018]
- A9F13_22g00616: putative UV excision repair protein [K10839]
- A9F13_08g00121: hypothetical protein [K04523]
- A9F13_11g01375: putative peptide-N(4)-(N-acetyl-beta-glucosaminyl)asparagine amidase [K01456; EC 3.5.1.52]
- A9F13_02g03322: putative ubiquitin-ubiquitin ligase [K10597; EC 2.3.2.27]
- A9F13_04g04026: putative translation initiation factor eIF2 subunit [K03237]
- A9F13_05g00792: putative bifunctional endoribonuclease/protein kinase [K08852; EC 2.7.11.1, 3.1.26.-]
- A9F13_06g01870: putative E3 ubiquitin-protein ligase [K10661; EC 2.3.2.27]
- A9F13_10g02310: putative ubiquitin-conjugating enzyme [K04554; EC 2.3.2.23]
- A9F13_02g01045: putative E2 ubiquitin-conjugating protein [K04555; EC 2.3.2.23]
- A9F13_01g08932: putative coupling of ubiquitin conjugation to ER degradation protein [K14022]
- A9F13_10g00154: putative ubiquitin ligase complex subunit [K14023]
- A9F13_05g03212: putative ERAD-associated E3 ubiquitin-protein ligase [K10601; EC 2.3.2.27]
- A9F13_15g00143: putative E3 ubiquitin-protein ligase [K10601; EC 2.3.2.27]
- A9F13_07g03025: putative E3 ubiquitin-protein ligase [K09561; EC 2.3.2.27]
- A9F13_05g01837: putative E2 ubiquitin-conjugating protein [K06689; EC 2.3.2.23]
- A9F13_04g03124: putative SCF ubiquitin ligase complex subunit [K03868; EC 2.3.2.32]
- A9F13_02g02959: putative cullin [K03347]
- A9F13_05g00836: putative SCF ubiquitin ligase subunit [K03094]
